# Chromatin organisation > DNA methylation > RNA-independent DNA methylation > DNA methyltransferase (MET)

Organism: Hordeum vulgare
Source: MapMan bin assignment (PLAZA 5.0)

Genes assigned to this bin (3):
- Horvu_MOREX_2H01G356400
- Horvu_MOREX_7H01G707800
- Horvu_MOREX_5H01G628400

Identifier: 12.5.2.2
Parent bin: Chromatin organisation > DNA methylation > RNA-independent DNA methylation
